D-Glutamine and D-glutamate metabolism in Burkholderia phenoliruptrix BR3459a
Subsystem of Path2Models BMID000000142767, a genome-scale metabolic model of Burkholderia phenoliruptrix BR3459a. It holds 7 reactions and 14 genes.
The model assigns no subsystems; reactions are grouped by the KEGG pathway of their KEGG reaction, so a group may be only a fragment of its pathway. Arrows are two-way because the pipeline did not curate directions.

1. L-Glutamine amidohydrolase, EC 1.4.1.13, 1.4.7.1, 3.5.1.2, 3.5.1.38, 4.3.3.6, 6.3.5.4, 6.3.5.5
   H2O + L-glutamine zwitterion <=> NH4(+) + L-glutamate  (intracellular)
   Genes: BUPH_00348 or BUPH_00621 or BUPH_02127 or BUPH_02896 or BUPH_04746

2. L-glutamate:NAD+ oxidoreductase (deaminating), EC 1.4.1.2, 1.4.1.3, 1.4.1.4
   H2O + NAD(+) + L-glutamate <=> H(+) + NADH(2-) + NH4(+) + 2-oxoglutarate  (intracellular)
   Genes: BUPH_00729 or BUPH_03535 or BUPH_02962 or BUPH_05104 or BUPH_06320 or BUPH_06321

3. L-Glutamate:NADP+ oxidoreductase (deaminating), EC 1.4.1.13, 1.4.1.2, 1.4.1.3, 1.4.1.4
   H2O + NADP(+) + L-glutamate <=> H(+) + NH4(+) + 2-oxoglutarate + NADPH  (intracellular)
   Genes: BUPH_03535 or BUPH_00729 or BUPH_02962 or BUPH_05104 or BUPH_06320 or BUPH_06321

4. D-Glutamine amidohydrolase, EC 3.5.1.2, 3.5.1.35, 3.5.1.38
   NH4(+) + D-glutamate <=> D-glutamine + H2O  (intracellular)
   Genes: BUPH_00348

5. glutamate racemase, EC 5.1.1.3
   L-glutamate <=> D-glutamate  (intracellular)
   Genes: BUPH_01680

6. UDP-N-acetylmuramoyl-L-alanine:D-glutamate ligase(ADP-forming), EC 6.3.2.9
   H(+) + ADP + phosphate + UDP-N-acetylmuramoyl-L-alanyl-D-glutamate(4-) <=> UDP-N-acetylmuramoyl-L-alaninate(3-) + ATP + D-glutamate  (intracellular)
   Genes: BUPH_03639

7. UDP-N-acetylmuramate:L-alanine ligase (ADP-forming), EC 6.3.2.8
   H(+) + UDP-N-acetylmuramoyl-L-alaninate(3-) + ADP + phosphate <=> ATP + L-alanine zwitterion + UDP-N-acetyl-alpha-D-muramate  (intracellular)
   Genes: BUPH_03636

Genes: BUPH_00729, BUPH_03535, BUPH_02962, BUPH_05104, BUPH_06320, BUPH_06321, BUPH_00348, BUPH_00621, BUPH_02127, BUPH_02896, BUPH_04746, BUPH_03636, BUPH_03639, BUPH_01680